UDP-alpha-D-glucuronate biosynthesis in Penicillium ucsense

Class: Nucleotide-sugar biosynthesis. Proteins placed by automatic annotation (unreviewed entries).

Sub-pathway: UDP-alpha-D-glucuronate from UDP-alpha-D-glucose
Step 1 of 1: UDP-glucose 6-dehydrogenase (EC 1.1.1.22). Genes: PECM_000100 (A0A8J8WB51), PECM_005801 (A0A8J8WK44)
  UDP-alpha-D-glucose + 2 NAD(+) + H2O = UDP-alpha-D-glucuronate + 2 NADH + 3 H(+) [RHEA:23596]
